Regulon: LOC103333393 targets
Species: Prunus mume
Database: PlantRegMap
Product: Integrase-type DNA-binding superfamily protein
Method: promoter scan with the factor's binding motif, no further support

Genes with the motif in their promoter (651):
LOC103324461, LOC103319429, LOC103323282, LOC103337219, LOC103321602, LOC103343083, LOC103319199, LOC103328640, LOC103337404, LOC103324803, LOC103334420, LOC103330704, LOC103341688, LOC103341016, LOC103320488, LOC103325475, LOC103337823, LOC103323327, LOC103321348, LOC103328009, LOC103340063, LOC103321223, LOC103322651, LOC103336671, LOC103327177,
LOC103330843, LOC103336982, LOC103341350, LOC103326366, LOC107880513, LOC103339958, LOC103325349, LOC103336368, LOC103341430, LOC103320812, LOC103334097, LOC103343574, LOC103333484, LOC103323552, LOC103323432, LOC103335901, LOC107880326, LOC103343814, LOC103323772, LOC103337083, LOC103344082, LOC103335069, LOC103339286, LOC103328685, LOC103328669,
LOC103330691, LOC103329025, LOC103330198, LOC103335827, LOC103334571, LOC103333935, LOC107881426, LOC103341821, LOC103340588, LOC103329051, LOC103332998, LOC103319051, LOC103325914, LOC103338744, LOC107882062, LOC103321381, LOC103320399, LOC103325395, LOC103324277, LOC103319887, LOC103322558, LOC107880276, LOC103344054, LOC103337722, LOC103343816,
LOC103331433, LOC103323688, LOC103323797, LOC103335255, LOC103320406, LOC103327747, LOC103324256, LOC103342247, LOC103341523, LOC103342120, LOC103332872, LOC103343576, LOC103324725, LOC103343089, LOC103333359, LOC103329729, LOC103330743, LOC103325768, LOC103325396, LOC103327273, LOC107880264, LOC103319300, TRNAL-AAG, LOC103342316, LOC103335349,
LOC103338870, LOC103318856, LOC103331999, LOC103340918, LOC103321061, LOC103323341, LOC103337687, LOC103343695, LOC103321591, LOC103331084, LOC103322116, LOC103328250, LOC103323679, LOC103327116, LOC107881911, LOC103326919, LOC103343370, LOC103338851, LOC103334228, LOC103334417, LOC103337417, LOC103319036, LOC103337688, LOC103337355, LOC103319023,
LOC103332031, LOC103334244, LOC103341147, LOC103328210, LOC103344036, LOC103321188, LOC103328370, LOC103340139, LOC103326629, LOC103319565, LOC103330414, LOC103340669, LOC103337720, LOC103330308, LOC103329679, LOC103326478, LOC103344151, LOC103322262, LOC103323952, LOC103324862, LOC103319947, LOC103330076, LOC103334106, LOC103333031, LOC103323647,
LOC103337165, LOC103320846, LOC107881474, LOC103325409, LOC103335308, LOC103334827, LOC103336665, LOC103328028, LOC103327099, LOC103338443, LOC103336070, LOC103333685, LOC103325604, LOC103324364, LOC103338284, LOC103322770, LOC103334690, LOC103333343, LOC103335294, LOC103339412, LOC103324749, LOC103318923, LOC103328688, LOC103343436, LOC103335351,
LOC103321364, LOC103341692, LOC103322977, LOC103321546, LOC103323079, LOC103333474, LOC103323768, LOC103334489, LOC103336266, LOC103323607, LOC103336313, LOC103338683, LOC107881392, LOC103334214, LOC103336092, LOC107881149, LOC103326501, LOC103331117, LOC103342223, LOC103333482, LOC103341643, LOC103326022, LOC103336994, LOC103319645, LOC103321615,
LOC103335902, LOC103322754, LOC103344467, TRNAH-GUG, LOC103337820, LOC103319119, LOC103329182, LOC103340958, LOC103321670, LOC103330557, LOC103331606, LOC107882079, LOC103325761, LOC103331371, LOC103344111, LOC103324687, LOC103332323, LOC103331416, LOC103331621, LOC103340008, LOC103329667, LOC103327328, LOC107880066, LOC103329678, LOC103329034,
LOC107881002, LOC103335210, LOC103326500, LOC103342918, LOC103331166, LOC103318673, LOC103338914, LOC103333807, LOC103326673, LOC103343584, LOC103333773, LOC103340271, LOC107880551, LOC103330848, LOC103337429, LOC103322185, LOC103327765, LOC103326871, LOC103330858, LOC103320587, LOC103331658, LOC103330619, LOC103319800, LOC103328110, LOC107881610,
LOC103333863, LOC103325543, LOC107881577, LOC103320844, LOC103325341, LOC103333303, LOC103330358, LOC103325055, LOC103324363, LOC103325991, LOC103323259, LOC103337771, LOC103325994, LOC103344144, LOC103331389, LOC103332397, LOC103318692, LOC103334245, LOC103341604, LOC103329407, LOC103341590, LOC103324940, LOC103331314, LOC103332409, LOC103333396,
LOC103335295, LOC103339914, LOC103320286, LOC103322699, LOC103323052, LOC103330258, TRNAF-GAA, LOC103330242, LOC103342421, LOC103342342, LOC103327222, LOC103331125, LOC103327040, LOC103337538, LOC107881874, LOC103332706, LOC103339384, LOC103331796, LOC103322007, LOC103323809, LOC103342158, LOC103344097, LOC103319572, LOC103333756, LOC103339835,
LOC103333654, LOC103321012, LOC107881221, LOC103331283, LOC103335653, LOC103339717, LOC103326351, LOC103324696, LOC103322658, LOC103319446, LOC103321697, LOC103333975, LOC103328415, LOC103335097, LOC103321967, LOC103338368, LOC103326312, LOC103325539, LOC103333208, LOC103327175, LOC103325319, LOC103336642, LOC103326836, LOC103332004, LOC103342022,
LOC107881337, LOC103327106, LOC103331017, LOC103340410, LOC103342817, LOC103328954, LOC103323279, LOC103333462, LOC103342938, LOC103337846, LOC103341552, LOC103344208, LOC103323861, LOC103324401, LOC103318749, LOC103320706, LOC103340549, LOC103340269, LOC103329227, LOC103328657, LOC103331521, LOC103329338, LOC103331210, LOC103341120, LOC103333688,
LOC103320440, LOC103340531, LOC103329479, LOC103334393, LOC103338800, LOC107880685, LOC103325422, LOC103325719, LOC103334332, LOC103328159, LOC103325357, LOC103319825, LOC103328630, LOC103328229, LOC103328423, LOC103335298, LOC103342838, LOC103318709, LOC103320331, LOC103334878, LOC103322413, LOC103324392, LOC103333230, LOC103338640, LOC103344154,
LOC103342563, LOC103335491, LOC103325560, LOC107880751, LOC107880441, LOC103320451, LOC107881235, LOC103325559, LOC103337111, LOC103335930, LOC103344538, LOC103325290, LOC103320368, LOC103321514, LOC103340923, LOC103342809, LOC103323687, LOC103326995, LOC103326567, LOC103336132, LOC103332650, LOC103325153, LOC103322769, LOC103343859, LOC103335192,
LOC103340878, LOC103337792, LOC103321305, LOC103342787, LOC103319573, LOC103326881, LOC103336451, LOC103323170, LOC107880917, LOC103323686, LOC103343417, LOC103333302, LOC103335945, LOC103336845, LOC103318748, LOC103336923, LOC103343052, LOC103325258, LOC103329529, LOC103321494, LOC103333571, LOC103325085, LOC103321721, LOC107880430, LOC103336288,
LOC103336697, LOC103318834, LOC103327834, LOC103332359, TRNAD-GUC, LOC103318881, LOC103331530, LOC103344578, LOC103325702, LOC103321272, LOC103323807, LOC103339869, LOC103342245, LOC103332306, LOC103337243, LOC103322305, LOC103321923, LOC103336590, LOC103319840, LOC103344128, LOC103322086, LOC103337506, LOC103333942, LOC103333792, LOC103342969,
LOC103335601, LOC103340706, LOC103324714, LOC103333417, LOC103342672, LOC103320414, LOC103319939, LOC103327214, LOC103337023, LOC103344641, LOC103333776, LOC103333023, LOC103335685, LOC103319681, LOC103327625, LOC103336332, LOC103340252, LOC107881990, LOC103331696, LOC103324922, LOC103342521, LOC107881615, LOC103330027, LOC103342893, LOC103323396,
LOC103330617, LOC103334749, LOC103339834, LOC103333286, LOC103322215, LOC103321477, LOC103330487, LOC103336111, LOC103335317, LOC103344147, LOC103342341, LOC103324036, LOC103328441, LOC103335358, LOC103321649, LOC103335238, LOC103330090, LOC107880745, LOC103319860, LOC103339842, LOC107881611, LOC103332827, LOC103331065, LOC103326323, LOC103321583,
LOC107880385, LOC103328158, LOC103343071, LOC103320920, LOC103341015, LOC103327702, LOC103328697, LOC103336188, LOC103339943, LOC103342827, LOC103327775, LOC107880905, LOC103328959, LOC103341611, LOC103343939, LOC103334428, LOC103343804, LOC103337751, LOC103340513, LOC103330596, LOC103344604, LOC103327566, LOC103327163, LOC103344071, LOC103325292,
LOC103321211, LOC103320379, LOC103322122, LOC103318684, LOC103329468, LOC103332741, LOC103331623, LOC103329151, LOC103328494, LOC103325709, LOC103334633, LOC103327948, LOC103324430, LOC103335931, LOC103327069, TRNAV-AAC, LOC103343328, LOC103329382, LOC103320599, LOC107881017, LOC103327811, LOC103334450, LOC103332163, LOC103338958, LOC103339881,
LOC107880654, LOC103327231, LOC103329865, LOC103322884, LOC103334555, LOC103338554, LOC103336549, LOC103344550, LOC107880695, LOC103338023, LOC103330549, LOC103332329, LOC103335131, LOC103323791, LOC103324765, LOC103342312, LOC103338751, LOC103324489, LOC103324223, LOC107880645, LOC103330852, LOC103331449, LOC103321133, LOC103328480, LOC103324766,
LOC103327558, LOC103336588, LOC103322186, LOC103327229, LOC107880496, LOC103328026, LOC103334576, LOC103340254, LOC103334213, LOC103331913, LOC103323507, LOC103327090, LOC103324328, LOC103325596, LOC103336396, LOC103320248, LOC103336778, LOC103339147, LOC103339170, LOC103332053, LOC103331821, LOC107880887, LOC103340083, LOC103320073, LOC103318863,
LOC103334383, LOC103335610, LOC103322953, LOC103343937, LOC103339658, LOC103321902, LOC103327886, LOC103320540, LOC103332277, LOC103333171, LOC103331519, LOC103337022, LOC103321813, LOC103320604, LOC103322008, LOC103334441, LOC103334858, LOC103332673, LOC103330259, LOC103324409, LOC103324923, LOC103326400, LOC103331939, LOC103324549, LOC103325359,
LOC103322240, LOC103335357, LOC103330026, LOC103325646, LOC103339603, LOC103340541, LOC103344029, LOC107880498, LOC103322759, LOC103322078, LOC103343643, LOC103324173, LOC103343465, LOC103326581, LOC103321720, LOC103318979, LOC103333745, LOC103339307, LOC103333344, TRNAR-CCG, LOC103329412, LOC103344150, LOC103334232, LOC103341895, LOC103336470,
LOC103333251
